A KEGG organism pathway
Organism: Corynebacterium uberis (Prokaryotes > Bacteria > Actinomycetota > Corynebacterium)
Genes are placed on KEGG's reference pathway by orthology. The organism may not use every step.
Only part of this genome's gene assignments is listed here.

Reactions
- UDP-N-acetyl-alpha-D-glucosamine => UDP-N-acetyl-3-(1-carboxyvinyl)-D-glucosamine. Phosphoenolpyruvate + UDP-N-acetyl-alpha-D-glucosamine <=> UDP-N-acetyl-3-(1-carboxyvinyl)-D-glucosamine + Orthophosphate (R00660, EC 2.5.1.7). Catalysed by UDP-N-acetylglucosamine 1-carboxyvinyltransferase: murA (LH390_09410).
- UDP-N-acetyl-3-(1-carboxyvinyl)-D-glucosamine => UDP-N-acetylmuramate. UDP-N-acetylmuramate + NAD+ <=> UDP-N-acetyl-3-(1-carboxyvinyl)-D-glucosamine + NADH + H+ (R03191, EC 1.3.1.98). Catalysed by UDP-N-acetylmuramate dehydrogenase: LH390_01195.
- UDP-N-acetylmuramate => UDP-N-acetylmuramoyl-L-alanine. ATP + UDP-N-acetylmuramate + L-Alanine <=> ADP + Orthophosphate + UDP-N-acetylmuramoyl-L-alanine (R03193, EC 6.3.2.8). Catalysed by UDP-N-acetylmuramate--alanine ligase: murC (LH390_07600).
- UDP-N-acetylmuramoyl-L-alanine => UDP-N-acetylmuramoyl-L-alanyl-D-glutamate. ATP + UDP-N-acetylmuramoyl-L-alanine + D-Glutamate <=> ADP + Orthophosphate + UDP-N-acetylmuramoyl-L-alanyl-D-glutamate (R02783, EC 6.3.2.9). Catalysed by UDP-N-acetylmuramoylalanine--D-glutamate ligase: murD (LH390_07615).
- UDP-N-acetylmuramoyl-L-alanyl-gamma-D-glutamyl-L-lysine + D-Alanyl-D-alanine => UDPMurNAc(oyl-L-Ala-D-gamma-Glu-L-Lys-D-Ala-D-Ala). ATP + UDP-N-acetylmuramoyl-L-alanyl-gamma-D-glutamyl-L-lysine + D-Alanyl-D-alanine <=> ADP + Orthophosphate + UDPMurNAc(oyl-L-Ala-D-gamma-Glu-L-Lys-D-Ala-D-Ala) (R04573, EC 6.3.2.10). Catalysed by UDP-N-acetylmuramoyl-tripeptide--D-alanyl-D-alanine ligase: LH390_07625.
- UDPMurNAc(oyl-L-Ala-D-gamma-Glu-L-Lys-D-Ala-D-Ala) + di-trans,poly-cis-Undecaprenyl phosphate => MurAc(oyl-L-Ala-D-gamma-Glu-L-Lys-D-Ala-D-Ala)-diphospho-undecaprenol. UDPMurNAc(oyl-L-Ala-D-gamma-Glu-L-Lys-D-Ala-D-Ala) + di-trans,poly-cis-Undecaprenyl phosphate <=> UMP + MurAc(oyl-L-Ala-D-gamma-Glu-L-Lys-D-Ala-D-Ala)-diphospho-undecaprenol (R05629, EC 2.7.8.13). Catalysed by phospho-N-acetylmuramoyl-pentapeptide-transferase: mraY (LH390_07620).
- MurAc(oyl-L-Ala-D-gamma-Glu-L-Lys-D-Ala-D-Ala)-diphospho-undecaprenol => Undecaprenyl-diphospho-N-acetylmuramoyl-(N-acetylglucosamine)-L-alanyl-gamma-D-glutamyl-L-lysyl-D-alanyl-D-alanine. MurAc(oyl-L-Ala-D-gamma-Glu-L-Lys-D-Ala-D-Ala)-diphospho-undecaprenol + UDP-N-acetyl-alpha-D-glucosamine <=> Undecaprenyl-diphospho-N-acetylmuramoyl-(N-acetylglucosamine)-L-alanyl-gamma-D-glutamyl-L-lysyl-D-alanyl-D-alanine + UDP (R05662, EC 2.4.1.227). Catalysed by UDP-N-acetylglucosamine--N-acetylmuramyl-(pentapeptide) pyrophosphoryl-undecaprenol N-acetylglucosamine transferase: murG (LH390_07605).
- Undecaprenyl-diphospho-N-acetylmuramoyl-(N-acetylglucosamine)-L-alanyl-gamma-D-glutamyl-L-lysyl-D-alanyl-D-alanine => Undecaprenyl-diphospho-N-acetylmuramoyl-(N-acetylglucosamine)-L-alanyl-D-isoglutaminyl-L-lysyl-D-alanyl-D-alanine. ATP + Undecaprenyl-diphospho-N-acetylmuramoyl-(N-acetylglucosamine)-L-alanyl-gamma-D-glutamyl-L-lysyl-D-alanyl-D-alanine + Ammonia <=> ADP + Orthophosphate + Undecaprenyl-diphospho-N-acetylmuramoyl-(N-acetylglucosamine)-L-alanyl-D-isoglutaminyl-L-lysyl-D-alanyl-D-alanine (R05030, EC 6.3.5.13). Catalysed by lipid II isoglutaminyl synthase (glutamine-hydrolysing): LH390_00745; lipid II isoglutaminyl synthase (glutamine-hydrolysing): LH390_00750.
- UDP-N-acetylmuramoyl-L-alanyl-D-glutamate => UDP-N-acetylmuramoyl-L-alanyl-gamma-D-glutamyl-meso-2,6-diaminopimelate. ATP + UDP-N-acetylmuramoyl-L-alanyl-D-glutamate + meso-2,6-Diaminoheptanedioate <=> ADP + Orthophosphate + UDP-N-acetylmuramoyl-L-alanyl-gamma-D-glutamyl-meso-2,6-diaminopimelate (R02788, EC 6.3.2.13). Catalysed by UDP-N-acetylmuramoyl-L-alanyl-D-glutamate--2,6-diaminopimelate ligase: LH390_07630.
- UDP-N-acetylmuramoyl-L-alanyl-gamma-D-glutamyl-meso-2,6-diaminopimelate + D-Alanyl-D-alanine => UDP-N-acetylmuramoyl-L-alanyl-D-glutamyl-6-carboxy-L-lysyl-D-alanyl-D-alanine. ATP + UDP-N-acetylmuramoyl-L-alanyl-gamma-D-glutamyl-meso-2,6-diaminopimelate + D-Alanyl-D-alanine <=> ADP + Orthophosphate + UDP-N-acetylmuramoyl-L-alanyl-D-glutamyl-6-carboxy-L-lysyl-D-alanyl-D-alanine (R04617, EC 6.3.2.10). Catalysed by UDP-N-acetylmuramoyl-tripeptide--D-alanyl-D-alanine ligase: LH390_07625.
- UDP-N-acetylmuramoyl-L-alanyl-D-glutamyl-6-carboxy-L-lysyl-D-alanyl-D-alanine + di-trans,poly-cis-Undecaprenyl phosphate => Undecaprenyl-diphospho-N-acetylmuramoyl-L-alanyl-D-glutamyl-meso-2,6-diaminopimeloyl-D-alanyl-D-alanine. UDP-N-acetylmuramoyl-L-alanyl-D-glutamyl-6-carboxy-L-lysyl-D-alanyl-D-alanine + di-trans,poly-cis-Undecaprenyl phosphate <=> UMP + Undecaprenyl-diphospho-N-acetylmuramoyl-L-alanyl-D-glutamyl-meso-2,6-diaminopimeloyl-D-alanyl-D-alanine (R05630, EC 2.7.8.13). Catalysed by phospho-N-acetylmuramoyl-pentapeptide-transferase: mraY.
- Undecaprenyl-diphospho-N-acetylmuramoyl-L-alanyl-D-glutamyl-meso-2,6-diaminopimeloyl-D-alanyl-D-alanine => Undecaprenyl-diphospho-N-acetylmuramoyl-(N-acetylglucosamine)-L-alanyl-D-glutamyl-meso-2,6-diaminopimeloyl-D-alanyl-D-alanine. Undecaprenyl-diphospho-N-acetylmuramoyl-L-alanyl-D-glutamyl-meso-2,6-diaminopimeloyl-D-alanyl-D-alanine + UDP-N-acetyl-alpha-D-glucosamine <=> Undecaprenyl-diphospho-N-acetylmuramoyl-(N-acetylglucosamine)-L-alanyl-D-glutamyl-meso-2,6-diaminopimeloyl-D-alanyl-D-alanine + UDP (R05032, EC 2.4.1.227). Catalysed by UDP-N-acetylglucosamine--N-acetylmuramyl-(pentapeptide) pyrophosphoryl-undecaprenol N-acetylglucosamine transferase: murG.
- UDP-N-acetyl-3-(1-carboxyvinyl)-D-glucosamine => UDP-N-acetylmuramate. UDP-N-acetylmuramate + NADP+ <=> UDP-N-acetyl-3-(1-carboxyvinyl)-D-glucosamine + NADPH + H+ (R03192, EC 1.3.1.98). Catalysed by UDP-N-acetylmuramate dehydrogenase: LH390_01195.
- D-Alanine <=> D-Alanyl-D-alanine. ATP + 2 D-Alanine <=> ADP + Orthophosphate + D-Alanyl-D-alanine (R01150, EC 6.3.2.4). Catalysed by D-alanine-D-alanine ligase: LH390_05180.
- trans,trans-Farnesyl diphosphate => di-trans,poly-cis-Undecaprenyl diphosphate. trans,trans-Farnesyl diphosphate + 8 Isopentenyl diphosphate <=> di-trans,poly-cis-Undecaprenyl diphosphate + 8 Diphosphate (R06447, EC 2.5.1.31). Catalysed by undecaprenyl diphosphate synthase: LH390_08125.
- di-trans,poly-cis-Undecaprenyl diphosphate => di-trans,poly-cis-Undecaprenyl phosphate. di-trans,poly-cis-Undecaprenyl diphosphate + H2O <=> di-trans,poly-cis-Undecaprenyl phosphate + Orthophosphate (R05627, EC 3.6.1.27). Catalysed by undecaprenyl-diphosphatase: LH390_05875.

Other genes on the map
- LH390_07635: penicillin-binding protein 2 [K03587; EC 3.4.16.4]
- LH390_00165: FtsW/RodA/SpoVE family cell cycle protein [K03588; EC 2.4.99.28]
- LH390_02585: D-alanyl-D-alanine carboxypeptidase [K07258; EC 3.4.16.4]
- dacB (LH390_10090): D-alanyl-D-alanine carboxypeptidase/D-alanyl-D-alanine-endopeptidase [K07259; EC 3.4.16.4, 3.4.21.-]

This pathway is Peptidoglycan biosynthesis - Corynebacterium uberis.
KEGG pathway cuw00550
Class: Metabolism > Glycan biosynthesis and metabolism
